Organism: Mycobacterium intermedium. Proteins placed by automatic annotation (unreviewed entries).

Member: glycerol-3-phosphate dehydrogenase [NAD(P)(+)] (EC 1.1.1.94); glycerol-3-phosphate dehydrogenase (NAD(+)) (EC 1.1.1.8). Genes: gpsA (BST27_23180, A0A1E3S6P7), gpsA (BST27_23420, A0A1E3S907)
  sn-glycerol 3-phosphate + NAD(+) = dihydroxyacetone phosphate + NADH + H(+) [RHEA:11092]
  sn-glycerol 3-phosphate + NADP(+) = dihydroxyacetone phosphate + NADPH + H(+) [RHEA:11096]

Pathway: glycerophospholipid metabolism (membrane lipid metabolism) in Mycobacterium intermedium.
